Cell wall organisation > hemicellulose > heteromannan > biosynthesis > galactoglucomannan galactosyltransferase (MUCI10)
Malus domestica, MapMan bin assignment (PLAZA 5.0)

Identifier: 21.2.3.1.3
Parent bin: Cell wall organisation > hemicellulose > heteromannan > biosynthesis

Genes assigned to this bin (6):
MD02G1188000, MD02G1188100, MD05G1219400, MD10G1201500, MD10G1201800, MD15G1298900
